Organism: Manihot esculenta

Inferred computationally, by protein orthology, from the curated rice pathway; names of forms and residue numbers follow that pathway's proteins.

Steps, following the curated links (steps without a link are placed after those that make their inputs):

(1) Formation of LC2:VIL2 complex
Reaction: Homologues of LC2 + Homologues of VIL2 => LC2:VIL2
Location: nucleoplasm
Where:
  Homologues of LC2 = any of LOC110617289, LOC110607798
  Homologues of VIL2 = any of LOC110612146, LOC110603716
  LC2:VIL2 = complex of Homologues of LC2, Homologues of VIL2

(2) Expression of LF
Outputs: LOC110613347
Location: nucleoplasm
Negative regulators: LC2:VIL2

(3) Expression of Hd1 under short day photoperiod
Outputs: Homologues of Hd1
Location: nucleoplasm
Negative regulators: LOC110613347
Where:
  Homologues of Hd1 = any of LOC110604729, LOC110622624, LOC110630890
Leads to: step 4

(4) Expression of Ghd8 under short day photoperiod
Outputs: LOC110629205
Location: nucleoplasm
Activators (+): Homologues of Hd1

(5) Homodimerization of HAF1
Reaction: 2 Homologues of HAF1 => HAF1 homodimer
Location: nucleoplasm
Where:
  Homologues of HAF1 = any of LOC110606386, LOC110606384
  HAF1 homodimer = complex of 2 Homologues of HAF1

(6) Binding of HAF1 to Hd1
Reaction: HAF1 homodimer + Homologues of Hd1 => Hd1:HAF1
Location: nucleoplasm
Catalysed by: HAF1 homodimer, ubiquitin protein ligase activity
Where:
  Hd1:HAF1 = complex of HAF1 homodimer, Homologues of Hd1

(7) Ubiquitin mediated degradation of Hd1
Reaction: Hd1:HAF1 => Homologues of Hd1 ubi
Location: nucleoplasm
Where:
  Homologues of Hd1 ubi = any of LOC110604729 {ubiquitinylated lysine}, LOC110622624 {ubiquitinylated lysine}, LOC110630890 {ubiquitinylated lysine}

(8) Expression of COL13
Outputs: LOC110612205
Location: nucleoplasm
Activators (+): LOC110611209

Members (13): LOC110603716, LOC110604729, LOC110606384, LOC110606386, LOC110607798, LOC110611209, LOC110612146, LOC110612205, LOC110613347, LOC110617289, LOC110622624, LOC110629205, LOC110630890

Pathway: Short day regulated expression of florigens
Plant Reactome R-MES-8934108; GO: inflorescence development (GO:0010229)

Parent pathway: Inflorescence development